Pyridoxal phosphate biosynthesis in Ideonella dechloratans CCUG 30977

Genome GCF_021049305.1 (Betaproteobacteria); 5 of 8 orthologous groups present.

- PdxB, 4-phosphoerythronate dehydrogenase (COG1052; EC 1.1.1.290): LRM40_RS09170 (WP_151125194.1, 333 aa)
- dxs, Deoxyxylulose-5-phosphate synthase (COG1154; EC 2.2.1.7): LRM40_RS07210 (WP_151124046.1, 631 aa)
- pdxA, 4-hydroxy-L-threonine phosphate dehydrogenase PdxA (COG1995; EC 1.1.1.262): LRM40_RS04915 (WP_151122141.1, 341 aa)
- pdxJ, Pyridoxine 5'-phosphate synthase PdxJ (COG0854; EC 2.6.99.2): LRM40_RS05490 (WP_151123465.1, 263 aa)
- pdxH, Pyridoxine/pyridoxamine 5'-phosphate oxidase (COG0259; EC 1.4.3.5): LRM40_RS05240 (WP_151122084.1, 193 aa), LRM40_RS06165 (WP_151123709.1, 212 aa)
Not found in this genome: pdxK (COG2240), SNZ1 (COG0214), SNZ2 (COG0311)
